Glycogen biosynthesis in Lachancea thermotolerans CBS 6340

Class: Glycan biosynthesis. Proteins placed by automatic annotation (unreviewed entries).

Member: glycogen(starch) synthase (EC 2.4.1.11). Genes: KLTH0H11418g (C5E393)
  [(1->4)-alpha-D-glucosyl](n) + UDP-alpha-D-glucose = [(1->4)-alpha-D-glucosyl](n+1) + UDP + H(+) [RHEA:18549]
Other members. Genes: KLTH0H13794g (C5E3I3)
